# Monobactam biosynthesis - Streptomyces kordofanensis
KEGG pathway skor00261
Organism: Streptomyces kordofanensis (Prokaryotes > Bacteria > Actinomycetota > Streptomyces)
The steps and any description are KEGG's general ones. This genome's genes are matched to them by orthology.
Only part of this genome's gene assignments is listed here.
Class: Metabolism > Biosynthesis of other secondary metabolites

[Reactions]
  (2S,4S)-4-Hydroxy-2,3,4,5-tetrahydrodipicolinate => 2,3,4,5-Tetrahydrodipicolinate. 2,3,4,5-Tetrahydrodipicolinate + NAD+ + H2O <=> (2S,4S)-4-Hydroxy-2,3,4,5-tetrahydrodipicolinate + NADH + H+ (R04198, EC 1.17.1.8). Catalysed by 4-hydroxy-tetrahydrodipicolinate reductase: dapB (LUW75_04540).
  (2S,4S)-4-Hydroxy-2,3,4,5-tetrahydrodipicolinate => 2,3,4,5-Tetrahydrodipicolinate. 2,3,4,5-Tetrahydrodipicolinate + NADP+ + H2O <=> (2S,4S)-4-Hydroxy-2,3,4,5-tetrahydrodipicolinate + NADPH + H+ (R04199, EC 1.17.1.8). Catalysed by 4-hydroxy-tetrahydrodipicolinate reductase: dapB.
